Protein lipoylation via endogenous pathway in Modicisalibacter ilicicola DSM 19980

Class: Protein modification. Proteins placed by automatic annotation (unreviewed entries).

Sub-pathway: protein N(6)-(lipoyl)lysine from octanoyl-[acyl-carrier-protein]
Step 1 of 2: lipoyl(octanoyl) transferase (EC 2.3.1.181). Genes: lipB (SAMN02745148_02684, A0A1M5BU44)
  octanoyl-[ACP] + L-lysyl-[protein] = N(6)-octanoyl-L-lysyl-[protein] + holo-[ACP] + H(+) [RHEA:17665]
Step 2 of 2: lipoyl synthase (EC 2.8.1.8). Genes: lipA (SAMN02745148_02683, A0A1M5BUH7)
  [[Fe-S] cluster scaffold protein carrying a second [4Fe-4S](2+) cluster] + N(6)-octanoyl-L-lysyl-[protein] + 2 oxidized [2Fe-2S]-[ferredoxin] + 2 S-adenosyl-L-methionine + 4 H(+) = [[Fe-S] cluster scaffold protein] + N(6)-[(R)-dihydrolipoyl]-L-lysyl-[protein] + 4 Fe(3+) + 2 hydrogen sulfide + 2 5'-deoxyadenosine + 2 L-methionine + 2 reduced [2Fe-2S]-[ferredoxin] [RHEA:16585]
